EMBL GEMs Bordetella holmesii ATCC 51541: Transport, Outer Membrane
Organism: Bordetella holmesii ATCC 51541
23 reactions and 13 genes.
The model file names no subsystems; reactions are grouped by the subsystem or pathway that their identifiers have in BiGG, VMH, KEGG or MetaCyc, so a group may be only a fragment of its pathway.

reaction | equation | compartment | EC | gene rule | PMID
4-Hydroxybenzoate transport (extracellular) | 4-Hydroxybenzoate [extracellular space] <-> 4-Hydroxybenzoate [periplasm] | several | - | LK440_RS00400 | -
Arsenate transporter (extracellular to periplasm) | Arsenate [extracellular space] <-> Arsenate [periplasm] | several | - | LK440_RS00400 | -
Butanol transport via diffusion (extracellular to periplasm) | Butanol [extracellular space] <-> Butanol [periplasm] | several | - | LK440_RS00400 | -
Benzoate transport via diffusion (extracellular to periplasm) | Benzoate [extracellular space] <-> Benzoate [periplasm] | several | - | LK440_RS00400 | -
Cromate transport via diffusion (extracellular to periplasm) | Chromate [extracellular space] <-> Chromate [periplasm] | several | - | LK440_RS00400 | -
Fatty acid (dodecanoate) transport via facilitated irreversible diffusion (extracellular to periplasm) | Dodecanoate (n-C12:0) [extracellular space] -> Dodecanoate (n-C12:0) [periplasm] | several | - | LK440_RS10270 | -
Fe-enterobactin transport via ton system (extracellular) | Fe-enterobactin [extracellular space] + H+ [periplasm] -> H+ [cytosol] + Fe-enterobactin [periplasm] | several | - | (WP_005012771.1 and LK440_RS10875 and LK440_RS10870 and LK440_RS07015) or (WP_005012771.1 and LK440_RS10870 and LK440_RS07015 and tolQ) | -
Guanine transport via diffusion (extracellular to periplasm) | Guanine [extracellular space] <-> Guanine [periplasm] | several | - | LK440_RS00400 | -
Hexadecanoate transport via facilitated irreversible diffusion (extracellular to periplasm) | Hexadecanoate (n-C16:0) [extracellular space] -> Hexadecanoate (n-C16:0) [periplasm] | several | - | LK440_RS10270 | -
Hexadecenoate transport via facilitated irreversible diffusion (extracellular to periplasm) | Hexadecenoate (n-C16:1) [extracellular space] -> Hexadecenoate (n-C16:1) [periplasm] | several | - | LK440_RS10270 | -
4-hydroxyphenylacetate transport via diffusion (extracellular to periplasm) | 4-Hydroxyphenylacetate [extracellular space] <-> 4-Hydroxyphenylacetate [periplasm] | several | - | - | -
Isobutyrate transport via diffusion (extracellular to periplasm) | Isobutyrate [extracellular space] <-> Isobutyrate [periplasm] | several | - | LK440_RS00400 | -
KDO(2)-lipid IV A transport via vector (periplasm to extracellular) | KDO(2)-lipid IV(A) [periplasm] -> KDO(2)-lipid IV(A) [extracellular space] | several | - | - | -
Octadecanoate transport via facilitated irreversible diffusion (extracellular to periplasm) | Octadecanoate (n-C18:0) [extracellular space] -> Octadecanoate (n-C18:0) [periplasm] | several | - | LK440_RS10270 | -
Octadecenoate (n-C18:1) transport via facilitated irreversible diffusion (extracellular to periplasm) | Octadecenoate (n-C18:1) [extracellular space] -> Octadecenoate (n-C18:1) [periplasm] | several | - | LK440_RS10270 | -
Salmochelin S4 Fe III transport via ton system extracellular | H+ [periplasm] + Salmochelin-S4-Fe-III [extracellular space] -> H+ [cytosol] + Salmochelin-S4-Fe-III [periplasm] | several | - | (WP_005012771.1 and LK440_RS10875 and LK440_RS10870 and LK440_RS07015) or (WP_005012771.1 and LK440_RS10875 and LK440_RS10870 and LK440_RS04795) or (WP_005012771.1 and LK440_RS10875 and LK440_RS10870 and WP_005018645.1) | -
Toluene  outer membrane porin transport | Toluene [extracellular space] <-> Toluene [periplasm] | several | - | LK440_RS00400 | -
Tetradecanoate transport via facilitated irreversible diffusion (extracellular to periplasm) | Tetradecanoate (n-C14:0) [extracellular space] -> Tetradecanoate (n-C14:0) [periplasm] | several | - | LK440_RS10270 | -
Tetradecenoate transport via facilitated irreversible diffusion (extracellular to periplasm) | Tetradecenoate (n-C14:1) [extracellular space] -> Tetradecenoate (n-C14:1) [periplasm] | several | - | LK440_RS10270 | -
Novobiocin transport via diffusion (extracellular to periplasm) | Novobiocin [extracellular space] <-> Novobiocin [periplasm] | several | - | none (spontaneous) | -
Novobiocin transport via TolC system | H+ [periplasm] + Novobiocin [periplasm] -> H+ [cytosol] + Novobiocin [extracellular space] | several | - | (WP_005013294.1 and LK440_RS07925 and LK440_RS14360) or (LK440_RS07925 and LK440_RS07920 and LK440_RS14360) | -
Rifampin transport via diffusion (extracellular to periplasm) | Rifampin [extracellular space] <-> Rifampin [periplasm] | several | - | none (spontaneous) | -
Rifampin transport via TolC system | H+ [periplasm] + Rifampin [periplasm] -> H+ [cytosol] + Rifampin [extracellular space] | several | - | (WP_005013294.1 and LK440_RS07925 and LK440_RS14360) or (LK440_RS07925 and LK440_RS07920 and LK440_RS14360) | -